Nutrient uptake > metal homeostasis > iron > iron storage > iron transporter (PIC)
Triticum turgidum, MapMan bin assignment (PLAZA 5.0)

Identifier: 25.4.2.4.2
Parent bin: Nutrient uptake > metal homeostasis > iron > iron storage

Genes assigned to this bin (2):
- TRITD6Av1G075150
- TRITD6Bv1G079920
